Murein Recycling in Jiangella muralis DSM 45357
Subsystem of EMBL GEMs Jiangella muralis DSM 45357, a genome-scale metabolic model of Jiangella muralis DSM 45357. It holds 26 reactions and 14 genes.
The model file names no subsystems; reactions are grouped by the subsystem or pathway that their identifiers have in BiGG, VMH, KEGG or MetaCyc, so a group may be only a fragment of its pathway.

reaction | equation | compartment | EC | gene rule | PMID
ALAALAD: D-alanine-D-alanine dipeptidase | D-Alanyl-D-alanine + H2O -> 2 D-Alanine | cytosol | 3.4.13.22 | WP_053204283.1 or WP_083460232.1 | -
MDDEP3pp: Murein D,D-endopeptidase (murein5px4p) (periplasm) | H2O + Two disacharide linked murein units, pentapeptide crosslinked tetrapeptide (A2pm->D-ala) (middle of chain) -> Two linked disacharide pentapeptide and tetrapeptide murein units (uncrosslinked, middle of chain) | periplasm | - | WP_053205797.1 | -
MDDEP4pp: Murein D,D-endopeptidase (murein4px4px4p) (periplasm) | H2O + Three disacharide linked murein units (tetrapeptide crosslinked tetrapeptide (A2pm->D-ala) & tetrapeptide corsslinked tetrapeptide (A2pm->D-ala)) (middle of chain) -> Three disacharide linked murein units (tetrapeptide crosslinked tetrapeptide (A2pm->D-ala), one uncrosslinked tetrapaptide) (middle of chain) | periplasm | - | WP_053205797.1 | -
MLTGY4pp: Murein lytic transglycosylase (murein4px4p4p) (periplasm) | Three disacharide linked murein units (tetrapeptide crosslinked tetrapeptide (A2pm->D-ala), one uncrosslinked tetrapaptide) (middle of chain) -> N-Acetyl-D-glucosamine(anhydrous)N-Acetylmuramyl-tetrapeptide + Two disacharide linked murein units, tetrapeptide corsslinked tetrapeptide (A2pm->D-ala) (middle of chain) | periplasm | - | - | -
AGM4PApp: N-Acetyl-D-glucosamine(anhydrous)N-Acetylmuramyl-tetrapeptide amidase (periplasm) | N-Acetyl-D-glucosamine(anhydrous)N-Acetylmuramyl-tetrapeptide + H2O -> L-alanine-D-glutamate-meso-2,6-diaminoheptanedioate-D-alanine + N-Acetyl-D-glucosamine(anhydrous)N-Acetylmuramic acid | periplasm | - | WP_053204752.1 | -
4PEPTabcpp: Tetrapeptide (LalaDgluMdapDala) transport via ABC system (periplasm) | ATP [cytosol] + H2O [cytosol] + L-alanine-D-glutamate-meso-2,6-diaminoheptanedioate-D-alanine [periplasm] -> L-alanine-D-glutamate-meso-2,6-diaminoheptanedioate-D-alanine [cytosol] + ADP [cytosol] + H+ [cytosol] + Phosphate [cytosol] | several | - | (WP_053203383.1 and WP_053203505.1 and WP_053205790.1 and WP_053206796.1 and WP_083460256.1) or (WP_053203383.1 and WP_053203505.1 and WP_053205790.1 and WP_083459378.1 and WP_083460256.1) | -
4PCP: Tetrapeptide L,D-carboxypeptidase | L-alanine-D-glutamate-meso-2,6-diaminoheptanedioate-D-alanine + H2O -> L-alanine-D-glutamate-meso-2,6-diaminoheptanedioate + D-Alanine | cytosol | - | WP_083460150.1 | -
UM3PL: UDP-N-acetylmuramate:L-alanyl-gamma-D-glutamyl-meso-diaminopimelate ligase | L-alanine-D-glutamate-meso-2,6-diaminoheptanedioate + ATP + UDP-N-acetylmuramate -> ADP + H+ + Phosphate + UDP-N-acetylmuramoyl-L-alanyl-D-gamma-glutamyl-meso-2,6-diaminopimelate | cytosol | - | - | -
AGM4Pt2pp: GlcNAc-anhMurNAc tetrapeptide transport in via proton symport (periplasm) | N-Acetyl-D-glucosamine(anhydrous)N-Acetylmuramyl-tetrapeptide [periplasm] + H+ [periplasm] -> N-Acetyl-D-glucosamine(anhydrous)N-Acetylmuramyl-tetrapeptide [cytosol] + H+ [cytosol] | several | - | - | -
AGM4PA: N-Acetyl-D-glucosamine(anhydrous)N-Acetylmuramyl-tetrapeptide amidase | N-Acetyl-D-glucosamine(anhydrous)N-Acetylmuramyl-tetrapeptide + H2O -> L-alanine-D-glutamate-meso-2,6-diaminoheptanedioate-D-alanine + N-Acetyl-D-glucosamine(anhydrous)N-Acetylmuramic acid | cytosol | - | WP_053204752.1 | -
AGMH: N-Acetyl-D-glucosamine(anhydrous)N-Acetylmuramyl beta -1,4-N-acetylglucosaminidase | N-Acetyl-D-glucosamine(anhydrous)N-Acetylmuramic acid + H2O -> N-Acetyl-D-glucosamine + 1,6-anhydrous-N-Acetylmuramate | cytosol | - | WP_083460334.1 | -
ACGAMK: N-acetylglucosamine kinase | N-Acetyl-D-glucosamine + ATP -> N-Acetyl-D-glucosamine 6-phosphate + ADP + H+ | cytosol | 2.7.1.59 | - | -
ANHMK: 1,6-anhydrous-N-Acetylmuramate kinase | 1,6-anhydrous-N-Acetylmuramate + ATP + H2O -> N-acetylmuramate 6-phosphate + ADP + H+ | cytosol | - | - | -
AGM4PCP: N-Acetyl-D-glucosamine(anhydrous)N-Acetylmuramyl-tetrapeptide L,D-carboxypeptidase | N-Acetyl-D-glucosamine(anhydrous)N-Acetylmuramyl-tetrapeptide + H2O -> D-Alanine + N-Acetyl-D-glucosamine(anhydrous)N-Acetylmuramyl-tripeptide | cytosol | - | WP_083460150.1 | -
AGM3PA: N-Acetyl-D-glucosamine(anhydrous)N-Acetylmuramyl-tripeptide amidase | N-Acetyl-D-glucosamine(anhydrous)N-Acetylmuramyl-tripeptide + H2O -> L-alanine-D-glutamate-meso-2,6-diaminoheptanedioate + N-Acetyl-D-glucosamine(anhydrous)N-Acetylmuramic acid | cytosol | - | WP_053204752.1 | -
AGM3PH: N-Acetyl-D-glucosamine(anhydrous)N-Acetylmuramyl-tripeptide beta -1,4-N-acetylglucosaminidase | N-Acetyl-D-glucosamine(anhydrous)N-Acetylmuramyl-tripeptide + H2O -> N-Acetyl-D-glucosamine + 1,6-anhydrous-N-Acetylmuramyl-tripeptide | cytosol | - | WP_083460334.1 | -
AM3PA: Anhydrous-N-Acetylmuramyl-tripeptide amidase | 1,6-anhydrous-N-Acetylmuramyl-tripeptide + H2O -> L-alanine-D-glutamate-meso-2,6-diaminoheptanedioate + 1,6-anhydrous-N-Acetylmuramate | cytosol | - | WP_053204752.1 | -
AGM4PH: N-Acetyl-D-glucosamine(anhydrous)N-Acetylmuramyl-tetrapeptide beta -1,4-N-acetylglucosaminidase | N-Acetyl-D-glucosamine(anhydrous)N-Acetylmuramyl-tetrapeptide + H2O -> N-Acetyl-D-glucosamine + 1,6-anhydrous-N-Acetylmuramyl-tetrapeptide | cytosol | - | WP_083460334.1 | -
AM4PA: Anhydrous-N-Acetylmuramyl-tetrapeptide amidase | 1,6-anhydrous-N-Acetylmuramyl-tetrapeptide + H2O -> L-alanine-D-glutamate-meso-2,6-diaminoheptanedioate-D-alanine + 1,6-anhydrous-N-Acetylmuramate | cytosol | - | WP_053204752.1 | -
AM4PCP: Anhydrous-N-Acetylmuramyl-tetrapeptide L,D-carboxypeptidase | 1,6-anhydrous-N-Acetylmuramyl-tetrapeptide + H2O -> D-Alanine + 1,6-anhydrous-N-Acetylmuramyl-tripeptide | cytosol | - | WP_083460150.1 | -
MDDEP1pp: Murein D,D-endopeptidase (murein4px4p) (periplasm) | H2O + Two disacharide linked murein units, tetrapeptide corsslinked tetrapeptide (A2pm->D-ala) (middle of chain) -> Two linked disacharide tetrapeptide murein units (uncrosslinked, middle of chain) | periplasm | - | WP_053205797.1 | -
MLTGY1pp: Murein lytic transglycosylase (murein4p4p) (periplasm) | Two linked disacharide tetrapeptide murein units (uncrosslinked, middle of chain) -> 2 N-Acetyl-D-glucosamine(anhydrous)N-Acetylmuramyl-tetrapeptide | periplasm | - | - | -
MLDEP2pp: Murein L,D-endopeptidase (murein5px3p) (periplasm) | H2O + Two disacharide linked murein units, pentapeptide corsslinked tripeptide (A2pm->A2pm) (middle of chain) -> Two linked disacharide pentapeptide and tripeptide murein units (uncrosslinked, middle of chain) | periplasm | - | WP_053207118.1 or WP_083460138.1 | -
MLTGY2pp: Murein lytic transglycosylase (murein4p3p) (periplasm) | Two linked disacharide tetrapeptide and tripeptide murein units (uncrosslinked, middle of chain) -> N-Acetyl-D-glucosamine(anhydrous)N-Acetylmuramyl-tripeptide + N-Acetyl-D-glucosamine(anhydrous)N-Acetylmuramyl-tetrapeptide | periplasm | - | - | -
AGM3PApp: N-Acetyl-D-glucosamine(anhydrous)N-Acetylmuramyl-tripeptide amidase (periplasm) | N-Acetyl-D-glucosamine(anhydrous)N-Acetylmuramyl-tripeptide + H2O -> L-alanine-D-glutamate-meso-2,6-diaminoheptanedioate + N-Acetyl-D-glucosamine(anhydrous)N-Acetylmuramic acid | periplasm | - | WP_053204752.1 | -
3PEPTabcpp: Tripeptide (LalaDgluMdap) transport via ABC system (periplasm) | ATP [cytosol] + H2O [cytosol] + L-alanine-D-glutamate-meso-2,6-diaminoheptanedioate [periplasm] -> L-alanine-D-glutamate-meso-2,6-diaminoheptanedioate [cytosol] + ADP [cytosol] + H+ [cytosol] + Phosphate [cytosol] | several | - | - | -

Genes: WP_083460150.1, WP_053203383.1, WP_053203505.1, WP_053205790.1, WP_053206796.1, WP_083460256.1, WP_083459378.1, WP_053204752.1, WP_083460334.1, WP_053204283.1, WP_083460232.1, WP_053205797.1, WP_053207118.1, WP_083460138.1